Oxidative phosphorylation in Microbacterium oleivorans

Class: Energy metabolism. Proteins placed by automatic annotation (unreviewed entries).

Member: cytochrome-c oxidase (EC 7.1.1.9). Genes: BW34_00093 (A0A031G0P5)
  4 Fe(II)-[cytochrome c] + O2 + 8 H(+)(in) = 4 Fe(III)-[cytochrome c] + 2 H2O + 4 H(+)(out) [RHEA:11436]
